IMP biosynthesis via salvage pathway in Marinomonas polaris DSM 16579

Class: Purine metabolism. Proteins placed by automatic annotation (unreviewed entries).

Sub-pathway: IMP from inosine
Step 1 of 1: inosine kinase (EC 2.7.1.73). Genes: gsk (SAMN02745753_03764, A0A1M5J4F2)
  inosine + ATP = IMP + ADP + H(+) [RHEA:21140]
  guanosine + ATP = GMP + ADP + H(+) [RHEA:27710]
